Propanoate degradation in Sinomonas humi

Class: Organic acid metabolism. Proteins placed by automatic annotation (unreviewed entries).

Member: aconitate hydratase (EC 4.2.1.3). Genes: acnA (LK10_09785, A0A0B2AMJ2)
  citrate = D-threo-isocitrate [RHEA:10336]
Member: methylisocitrate lyase (EC 4.1.3.30). Genes: LK10_01540 (A0A0B2ATX1)
  (2S,3R)-3-hydroxybutane-1,2,3-tricarboxylate = pyruvate + succinate [RHEA:16809]
Member: 3-isopropylmalate dehydratase (EC 4.2.1.33). Genes: leuC (LK10_20060, A0A0B2AFM7)
  (2R,3S)-3-isopropylmalate = (2S)-2-isopropylmalate [RHEA:32287]
